Phytohormone action > abscisic acid > perception and signalling > receptor activities > cytoplasm-localized receptor complex > regulatory phosphatase component
Aquilegia oxysepala, MapMan bin assignment (PLAZA 5.0)

Identifier: 11.1.2.1.1.2
Parent bin: Phytohormone action > abscisic acid > perception and signalling > receptor activities > cytoplasm-localized receptor complex

Genes assigned to this bin (1):
- Aqoxy7G01141
